MapMan bin: Solute transport > carrier-mediated transport > MFS superfamily > phosphate transporter (PHT1)
Species: Gossypium hirsutum
Database: MapMan bin assignment (PLAZA 5.0)
Identifier: 24.2.2.6
Parent bin: Solute transport > carrier-mediated transport > MFS superfamily

Genes assigned to this bin (30):
Gohir.D09G048950 Gohir.D05G217350 Gohir.A02G020400 Gohir.D09G057875 Gohir.D08G178801 Gohir.A07G177600 Gohir.D07G218650 Gohir.A09G058400 Gohir.D11G136300 Gohir.D13G093066 Gohir.D07G185400 Gohir.A02G020401 Gohir.D08G250350 Gohir.D02G023700 Gohir.D08G130733 Gohir.D02G023800 Gohir.D02G023900 Gohir.D02G102000 Gohir.D07G218700 Gohir.A11G130700 Gohir.D12G094566 Gohir.A10G126800 Gohir.A07G212600 Gohir.D02G045250 Gohir.D09G186350
Gohir.D08G250000 Gohir.A02G020300 Gohir.A02G039101 Gohir.D09G057950 Gohir.D10G138900
